ADP-L-glycero-beta-D-manno-heptose biosynthesis in Campylobacter rectus RM3267

Class: Nucleotide-sugar biosynthesis. Proteins placed by automatic annotation (unreviewed entries).

Sub-pathway: ADP-L-glycero-beta-D-manno-heptose from D-glycero-beta-D-manno-heptose 7-phosphate
Step 1 of 4: D-glycero-beta-D-manno-heptose-7-phosphate kinase (EC 2.7.1.167); D-glycero-beta-D-manno-heptose 1-phosphate adenylyltransferase (EC 2.7.7.70). Genes: hldE (CAMRE0001_3118, B9D4R8)
  D-glycero-beta-D-manno-heptose 7-phosphate + ATP = D-glycero-beta-D-manno-heptose 1,7-bisphosphate + ADP + H(+) [RHEA:27473]
  D-glycero-beta-D-manno-heptose 1-phosphate + ATP + H(+) = ADP-D-glycero-beta-D-manno-heptose + diphosphate [RHEA:27465]
